# Cysteine and methionine metabolism - Campylobacter gracilis
KEGG pathway cgra00270
Organism: Campylobacter gracilis (Prokaryotes > Bacteria > Campylobacterota > Campylobacter)
Genes are placed on KEGG's reference pathway by orthology. The organism may not use every step.
Class: Metabolism > Amino acid metabolism

Cysteine and methionine are sulfur-containing amino acids. Cysteine is synthesized from serine through different pathways in different organism groups. In bacteria and plants, cysteine is converted from serine (via acetylserine) by transfer of hydrogen sulfide. In animals, methionine-derived homocysteine is used as sulfur source and its condensation product with serine (cystathionine) is converted to cysteine. Cysteine is metabolized to pyruvate in multiple routes. Methionine is an essential amino acid, which animals cannot synthesize. In bacteria and plants, methionine is synthesized from aspartate. S-Adenosylmethionine (SAM), synthesized from methionine and ATP, is a methyl group donor in many important transfer reactions including DNA methylation for regulation of gene expression. SAM may also be used to regenerate methionine in the methionine salvage pathway.

Cysteine biosynthesis, serine => cysteine (module M00021, complete in this genome)
1) L-Serine <=> O-Acetyl-L-serine. L-Serine + Acetyl-CoA <=> O-Acetyl-L-serine + CoA (R00586, EC 2.3.1.30). Catalysed by serine O-acetyltransferase: cysE (CGRAC_1211).
2) O-Acetyl-L-serine + Hydrogen sulfide => L-Cysteine. O-Acetyl-L-serine + Hydrogen sulfide <=> L-Cysteine + Acetate (R00897, EC 2.5.1.47). Catalysed by cysteine synthase: cysK (CGRAC_1092).

Methionine biosynthesis, aspartate => homoserine => methionine (module M00017, partly present)
1) L-Aspartate => 4-Phospho-L-aspartate. ATP + L-Aspartate <=> ADP + 4-Phospho-L-aspartate (R00480, EC 2.7.2.4). Catalysed by aspartate kinase: lysC (CGRAC_1454).
2) 4-Phospho-L-aspartate => L-Aspartate 4-semialdehyde. L-Aspartate 4-semialdehyde + Orthophosphate + NADP+ <=> 4-Phospho-L-aspartate + NADPH + H+ (R02291, EC 1.2.1.11). Catalysed by aspartate-semialdehyde dehydrogenase: asd (CGRAC_1658).
3) L-Aspartate 4-semialdehyde <=> L-Homoserine. L-Homoserine + NAD+ <=> L-Aspartate 4-semialdehyde + NADH + H+ (R01773, EC 1.1.1.3). Catalysed by homoserine dehydrogenase: hom (CGRAC_0341). Alternatively: L-Homoserine + NADP+ <=> L-Aspartate 4-semialdehyde + NADPH + H+ (R01775, EC 1.1.1.3). Catalysed by homoserine dehydrogenase: hom.
4) L-Homoserine <=> O-Succinyl-L-homoserine. Succinyl-CoA + L-Homoserine <=> CoA + O-Succinyl-L-homoserine (R01777, EC 2.3.1.46). Catalysed by homoserine O-acetyltransferase/O-succinyltransferase: metX (CGRAC_0668).
5) O-Succinyl-L-homoserine => L-Cystathionine. Reaction R03260. No gene is listed for this step.
6) From the product of step 3: L-Homoserine => O-Phospho-L-homoserine. ATP + L-Homoserine <=> ADP + O-Phospho-L-homoserine (R01771, EC 2.7.1.39). Catalysed by homoserine kinase: thrB (CGRAC_0649).
7) O-Phospho-L-homoserine => L-Cystathionine. Reaction R13363. No gene is listed for this step.
8) L-Cystathionine => L-Homocysteine. L-Cystathionine + H2O <=> L-Homocysteine + Ammonia + Pyruvate (R01286, EC 4.4.1.13). Catalysed by cysteine-S-conjugate beta-lyase: metC (CGRAC_1824); cysteine-S-conjugate beta-lyase: CGRAC_0039.
9) L-Homocysteine => L-Methionine. 5-Methyltetrahydropteroyltri-L-glutamate + L-Homocysteine <=> Tetrahydropteroyltri-L-glutamate + L-Methionine (R04405, EC 2.1.1.14). Catalysed by 5-methyltetrahydropteroyltriglutamate--homocysteine methyltransferase: metE (CGRAC_1890).

Further reactions
  L-Methionine => S-Adenosyl-L-methionine. Orthophosphate + Diphosphate + S-Adenosyl-L-methionine <=> ATP + L-Methionine + H2O (R00177, EC 2.5.1.6). Catalysed by S-adenosylmethionine synthetase: metK (CGRAC_0948).
  5'-Methylthioadenosine => 5-Methylthio-D-ribose. 5'-Methylthioadenosine + H2O <=> Adenine + 5-Methylthio-D-ribose (R01401, EC 3.2.2.9). Catalysed by adenosylhomocysteine/aminodeoxyfutalosine nucleosidase: pfs (CGRAC_0395).
  5'-Methylthioadenosine => S-Methyl-5-thio-D-ribose 1-phosphate. 5'-Methylthioadenosine + Orthophosphate <=> Adenine + S-Methyl-5-thio-D-ribose 1-phosphate (R01402, EC 2.4.2.28). Catalysed by purine-nucleoside/S-methyl-5'-thioadenosine phosphorylase / adenosine deaminase: CGRAC_0837.
  S-Adenosyl-L-homocysteine => S-Ribosyl-L-homocysteine. S-Adenosyl-L-homocysteine + H2O <=> S-Ribosyl-L-homocysteine + Adenine (R00194, EC 3.2.2.9). Catalysed by adenosylhomocysteine/aminodeoxyfutalosine nucleosidase: pfs.
  S-Ribosyl-L-homocysteine => L-Homocysteine. S-Ribosyl-L-homocysteine <=> (S)-4,5-Dihydroxypentane-2,3-dione + L-Homocysteine (R01291, EC 4.4.1.21). Catalysed by S-ribosylhomocysteine lyase: luxS (CGRAC_1959).
  Methanethiol => L-Methionine. O-Acetyl-L-homoserine + Methanethiol <=> L-Methionine + Acetate (R00651, EC 2.5.1.49). Catalysed by O-acetylhomoserine (thiol)-lyase: metY (CGRAC_1090).
  L-Homoserine => O-Acetyl-L-homoserine. Acetyl-CoA + L-Homoserine <=> CoA + O-Acetyl-L-homoserine (R01776, EC 2.3.1.31). Catalysed by homoserine O-acetyltransferase/O-succinyltransferase: metX.
  O-Acetyl-L-homoserine => L-Homocysteine. O-Acetyl-L-homoserine + Hydrogen sulfide <=> L-Homocysteine + Acetate (R01287, EC 2.5.1.49). Catalysed by O-acetylhomoserine (thiol)-lyase: metY.
  O-Acetyl-L-homoserine => L-Homocysteine. O-Acetyl-L-homoserine + Thiosulfate + Thioredoxin + H+ <=> L-Homocysteine + Sulfite + Thioredoxin disulfide + Acetate (R02026). Catalysed by O-acetylhomoserine (thiol)-lyase: metY.
  2-Oxobutanoate <=> (S)-2-Aminobutanoate. (S)-2-Aminobutanoate + 2-Oxoglutarate <=> 2-Oxobutanoate + L-Glutamate (R10991, EC 2.6.1.42). Catalysed by branched-chain amino acid aminotransferase: ilvE (CGRAC_0146).
  L-Cysteine <=> Pyruvate. L-Cysteine + H2O <=> Hydrogen sulfide + Pyruvate + Ammonia (R00782, EC 4.4.1.13). Catalysed by cysteine-S-conjugate beta-lyase: metC; cysteine-S-conjugate beta-lyase: CGRAC_0039.
  3-Sulfino-L-alanine => 3-Sulfinylpyruvate. 3-Sulfino-L-alanine + 2-Oxoglutarate <=> 3-Sulfinylpyruvate + L-Glutamate (R02619, EC 2.6.1.1). Catalysed by aspartate aminotransferase: aspB (CGRAC_1213).
  L-Cysteine <=> Mercaptopyruvate. L-Cysteine + 2-Oxoglutarate <=> Mercaptopyruvate + Glutamate (R00896, EC 2.6.1.1). Catalysed by aspartate aminotransferase: aspB.
  L-Cysteate <=> 3-Sulfopyruvate. L-Cysteate + 2-Oxoglutarate <=> 3-Sulfopyruvate + L-Glutamate (R02433, EC 2.6.1.1). Catalysed by aspartate aminotransferase: aspB.
  L-Cystine => Thiocysteine. L-Cystine + H2O <=> Pyruvate + Ammonia + Thiocysteine (R02408, EC 4.4.1.13). Catalysed by cysteine-S-conjugate beta-lyase: metC; cysteine-S-conjugate beta-lyase: CGRAC_0039.
  O-Phospho-L-serine <=> 3-Phosphonooxypyruvate. O-Phospho-L-serine + 2-Oxoglutarate <=> 3-Phosphonooxypyruvate + L-Glutamate (R04173, EC 2.6.1.52). Catalysed by phosphoserine aminotransferase: serC (CGRAC_0439).
  3-Phosphonooxypyruvate <=> 3-Phospho-D-glycerate. 3-Phospho-D-glycerate + NAD+ <=> 3-Phosphonooxypyruvate + NADH + H+ (R01513, EC 1.1.1.95). Catalysed by D-3-phosphoglycerate dehydrogenase / 2-oxoglutarate reductase: serA (CGRAC_1697).
  O-Phospho-L-serine => L-Cysteine. O-Phospho-L-serine + Hydrogen sulfide <=> L-Cysteine + Orthophosphate (R07274, EC 2.5.1.47). Catalysed by cysteine synthase: cysK.
  (2R)-3-Sulfolactate <=> 3-Sulfopyruvate. (2R)-3-Sulfolactate + NAD+ <=> 3-Sulfopyruvate + NADH + H+ (R07136, EC 1.1.1.37). Catalysed by malate dehydrogenase: mdh (CGRAC_1127).

Modules complete in this genome
  Cysteine biosynthesis, serine => cysteine (M00021)
